RNA biosynthesis > RNA polymerase I-dependent transcription > transcription initiation factor (BRP1)
Solanum lycopersicum, MapMan bin assignment (MapMan store resource 539)

Identifier: 15.2.2
Parent bin: RNA biosynthesis > RNA polymerase I-dependent transcription

Genes assigned to this bin (1):
- LOC101254048 (transcription initiation factor IIB)
